Pathway: Fructose and mannose metabolism - Pseudohongiella spirulinae
KEGG pathway pspi00051
Organism: Pseudohongiella spirulinae (Prokaryotes > Bacteria > other Gammaproteobacteria > Pseudohongiella)
Derived from the reference map by orthology, which does not show that the pathway is active here.
Class: Metabolism > Carbohydrate metabolism

GDP-Man biosynthesis, Fru-6P => GDP-Man (module M01000, complete in this genome):
(1) D-Fructose 6-phosphate <=> D-Mannose 6-phosphate. D-Mannose 6-phosphate <=> D-Fructose 6-phosphate (R00772, EC 5.3.1.8). Catalysed by mannose-1-phosphate guanylyltransferase / mannose-6-phosphate isomerase: PS2015_1755, PS2015_517.
(2) D-Mannose 6-phosphate <=> D-Mannose 1-phosphate (R01818, EC 5.4.2.8). Catalysed by phosphomannomutase: PS2015_519; phosphomannomutase / phosphoglucomutase: PS2015_2977.
(3) D-Mannose 1-phosphate => GDP-mannose. GTP + D-Mannose 1-phosphate <=> Diphosphate + GDP-mannose (R00885, EC 2.7.7.13). Catalysed by mannose-1-phosphate guanylyltransferase / mannose-6-phosphate isomerase: PS2015_1755, PS2015_517.

Further reactions:
  D-Fructose 6-phosphate => D-Fructose 1,6-bisphosphate. ATP + D-Fructose 6-phosphate <=> ADP + D-Fructose 1,6-bisphosphate (R00756, EC 2.7.1.11). Catalysed by 6-phosphofructokinase 2: PS2015_1543; ATP-dependent phosphofructokinase / diphosphate-dependent phosphofructokinase: PS2015_536.
  D-Fructose 6-phosphate <=> D-Fructose 1,6-bisphosphate. Diphosphate + D-Fructose 6-phosphate <=> Orthophosphate + D-Fructose 1,6-bisphosphate (R00764, EC 2.7.1.90). Catalysed by ATP-dependent phosphofructokinase / diphosphate-dependent phosphofructokinase: PS2015_536.
  D-Fructose 1,6-bisphosphate <=> D-Glyceraldehyde 3-phosphate. D-Fructose 1,6-bisphosphate <=> Glycerone phosphate + D-Glyceraldehyde 3-phosphate (R01068, EC 4.1.2.13). Catalysed by fructose-bisphosphate aldolase, class II: PS2015_93.
  D-Glyceraldehyde 3-phosphate <=> Glycerone phosphate (R01015, EC 5.3.1.1). Catalysed by triosephosphate isomerase (TIM): PS2015_2661.
  D-Fructose 1-phosphate <=> Glycerone phosphate + D-Glyceraldehyde (R02568, EC 4.1.2.13). Catalysed by fructose-bisphosphate aldolase, class II: PS2015_93.
  2-(alpha-D-Mannosyl)-3-phosphoglycerate => 2-O-(alpha-D-Mannosyl)-D-glycerate. 2-(alpha-D-Mannosyl)-3-phosphoglycerate + H2O <=> 2-O-(alpha-D-Mannosyl)-D-glycerate + Orthophosphate (R05790, EC 3.1.3.70). Catalysed by mannosyl-3-phosphoglycerate phosphatase: PS2015_705.

Modules complete in this genome:
  GDP-Man biosynthesis, Fru-6P => GDP-Man (M01000)
